Organism: Paenibacillus durus. Proteins placed by automatic annotation (unreviewed entries).

Member: ethanolamine ammonia-lyase (EC 4.3.1.7). Genes: eutC (PDUR_04025, A0A089HH14), eutB (PDUR_04020, A0A089HKM7)
  ethanolamine = acetaldehyde + NH4(+) [RHEA:15313]

Pathway: ethanolamine degradation (amine and polyamine degradation) in Paenibacillus durus.
